Organism: Digitaria exilis
Source: MapMan bin assignment (PLAZA 5.0)

Genes assigned to this bin (3):
- Dexi2A01G0030230
- Dexi2A01G0036930
- Dexi2B01G0035730

MapMan bin: RNA biosynthesis > transcriptional regulation > B3  transcription factor superfamily > transcription factor (LAV-VAL)
Identifier: 15.5.5.4
Parent bin: RNA biosynthesis > transcriptional regulation > B3  transcription factor superfamily
